Pathway: Peroxisome - Thalassoglobus polymorphus
KEGG pathway tpol04146
Organism: Thalassoglobus polymorphus (Prokaryotes > Bacteria > Planctomycetota > Thalassoglobus)
The steps and any description are KEGG's general ones. This genome's genes are matched to them by orthology.
Class: Cellular Processes > Transport and catabolism

## Genes
- pucG (Mal48_25010): Purine catabolism protein PucG [K00830; EC 2.6.1.44, 2.6.1.45, 2.6.1.51]
- katA (Mal48_47020): Catalase [K03781; EC 1.11.1.6]
- sodC (Mal48_37080): Superoxide dismutase [Cu-Zn] precursor [K04565; EC 1.15.1.1]
- sodA (Mal48_05860): Superoxide dismutase [Mn] [K04564; EC 1.15.1.1]
